choline biosynthesis III

Organism: Sorghum bicolor
Source: SorghumCyc 1.0.1 (computationally predicted pathway/genome database)

Steps:
1. phosphoryl-choline + CTP => CDP-choline + diphosphate (EC 2.7.7.15; 2.7.7.15-RXN)
   enzyme: choline-phosphate cytidylyltransferase, encoded by Sb07g004150.1 (SB07G004150.1), Sb04g004880.1 (SB04G004880.1), Sb01g027850.2 (SB01G027850.2), Sb01g027850.1 (SB01G027850.1), Sb01g027840.1 (SB01G027840.1), Sb01g027830.1 (SB01G027830.1)
2. a 1,2-diacylglycerol + CDP-choline => a phosphatidylcholine + CMP (EC 2.7.8.2; RXN-5781)
   no enzyme is linked to this step in the database
3. a phosphatidylcholine + H2O => an L-phosphatidate + choline (EC 3.1.4.4; PHOSCHOL-RXN)
   enzyme: phospholipase D beta 1, putative, expressed, encoded by Sb03g012720.1 (SB03G012720.1), Sb02g008130.1 (SB02G008130.1), Sb02g024910.1 (SB02G024910.1), Sb02g031540.1 (SB02G031540.1), Sb10g023630.1 (SB10G023630.1), Sb09g005220.1 (SB09G005220.1), Sb09g017850.1 (SB09G017850.1), Sb08g022520.1 (SB08G022520.1), Sb01g031100.1 (SB01G031100.1), Sb01g033480.1 (SB01G033480.1), Sb01g033480.2 (SB01G033480.2), Sb05g027210.1 (SB05G027210.1), Sb04g001600.1 (SB04G001600.1), Sb01g049290.1 (SB01G049290.1), Sb03g004390.1 (SB03G004390.1), Sb03g004390.2 (SB03G004390.2)

Genes (22): Sb07g004150.1, Sb04g004880.1, Sb01g027850.2, Sb01g027850.1, Sb01g027840.1, Sb01g027830.1, Sb03g012720.1, Sb02g008130.1, Sb02g024910.1, Sb02g031540.1, Sb10g023630.1, Sb09g005220.1, Sb09g017850.1, Sb08g022520.1, Sb01g031100.1, Sb01g033480.1, Sb01g033480.2, Sb05g027210.1, Sb04g001600.1, Sb01g049290.1, Sb03g004390.1, Sb03g004390.2

Identifier: PWY-3561
Pathway class: Choline Biosynthesis
Linked pathways: phosphoryl-choline -> choline biosynthesis I
Expected taxonomic range: Magnoliophyta
Evidence: computational
